A KEGG organism pathway
Organism: Wohlfahrtiimonas chitiniclastica (Prokaryotes > Bacteria > other Gammaproteobacteria > Wohlfahrtiimonas)
Projected from a reference pathway through KEGG orthologs, so not all of it need apply to this organism.

Genes
PE074_02500: peptidylprolyl isomerase [K03767; EC 5.2.1.8]

This pathway is Viral life cycle - HIV-1 - Wohlfahrtiimonas chitiniclastica.
KEGG pathway wcn03250
Class: Genetic Information Processing > Information processing in viruses
